Organism: Segnochrobactrum spirostomi. Proteins placed by automatic annotation (unreviewed entries).

Member: 3-hydroxyacyl-CoA dehydrogenase (EC 1.1.1.35). Genes: F0357_08115 (A0A6A7Y4I2)
  a (3S)-3-hydroxyacyl-CoA + NAD(+) = a 3-oxoacyl-CoA + NADH + H(+) [RHEA:22432]

Pathway: fatty acid beta-oxidation (lipid metabolism) in Segnochrobactrum spirostomi.
